Phosphatidylglycerol biosynthesis in Thermoanaerobacter thermohydrosulfuricus WC1

Class: Phospholipid metabolism. Proteins placed by automatic annotation (unreviewed entries).

Sub-pathway: phosphatidylglycerol from CDP-diacylglycerol
Step 1 of 2: CDP-diacylglycerol--glycerol-3-phosphate 1-phosphatidyltransferase (EC 2.7.8.5). Genes: TthWC1_0145 (M8DJJ5), TthWC1_0368 (M8DUC3)
  a CDP-1,2-diacyl-sn-glycerol + sn-glycerol 3-phosphate = a 1,2-diacyl-sn-glycero-3-phospho-(1'-sn-glycero-3'-phosphate) + CMP + H(+) [RHEA:12593]
